Organism: Carica papaya
Source: PapayaCyc enzyme list, placed on PMN pathways by enzyme name (computationally predicted pathway/genome database)

Reactions in order:
1. H+ + methylglyoxal + NADPH => hydroxyacetone + NADP+ (EC 1.1.1.21)
   enzyme: methylglyoxal reductase, encoded by EVM.TU.SUPERCONTIG_33.166, EVM.TU.SUPERCONTIG_33.167, EVM.TU.SUPERCONTIG_33.168, EVM.TU.SUPERCONTIG_48.36, EVM.TU.SUPERCONTIG_48.37, EVM.TU.SUPERCONTIG_51.99, EVM.TU.SUPERCONTIG_111.50, EVM.TU.SUPERCONTIG_1357.1, EVM.TU.SUPERCONTIG_1430.3, EVM.TU.SUPERCONTIG_147.20, EVM.TU.SUPERCONTIG_18.185
2. hydroxyacetone + NADH + H+ <=> (S)-propane-1,2-diol + NAD+
   no enzyme is linked to this step in the database

Genes (11): EVM.TU.SUPERCONTIG_33.166, EVM.TU.SUPERCONTIG_33.167, EVM.TU.SUPERCONTIG_33.168, EVM.TU.SUPERCONTIG_48.36, EVM.TU.SUPERCONTIG_48.37, EVM.TU.SUPERCONTIG_51.99, EVM.TU.SUPERCONTIG_111.50, EVM.TU.SUPERCONTIG_1357.1, EVM.TU.SUPERCONTIG_1430.3, EVM.TU.SUPERCONTIG_147.20, EVM.TU.SUPERCONTIG_18.185

Pathway name: methylglyoxal degradation III

Identifier: PWY-5453
Pathway class: Methylglyoxal Detoxification
Linked pathways: methylglyoxal -> L-threonine degradation III (to methylglyoxal)
Evidence in the reference record: experimental

Summary (from the reference record of this pathway):
General Background

Methylglyoxal is produced in small amounts during glycolysis (via glycerone phosphate), fatty acid metabolism (via acetone), and protein metabolism (via aminoacetone). Methylglyoxal is highly toxic, most likely as a result of its interaction with protein side chains (see [PMID 10597025] for a review). There are several pathways for the detoxification of methylglyoxal, based on different enzymes that are able to convert methylglyoxal to less toxic compounds. These enzymes include glyoxalase enzymes, methylglyoxal reductases, aldose reductases, aldehyde reductases and methylglyoxal dehydrogenases.

About This Pathway

There are several pathways for the removal of methylglyoxal. In this pathway, methylglyoxal is reduced to acetol by the action of various enymes possessing L-glyceraldehyde 3-phosphate reductase activity. Most of the enzymes that have been characterized with this activity belong to the family of NADPH-dependent aldo-keto reductases (AKRs). For example, the human aldose reductase (EC 1.1.1.21) and aldehyde reductase (EC 1.1.1.2) are both capable of reducing methylglyoxal to acetol [PMID 1537826]. Other mammalian AKRs that were shown to catalyze this reaction include AKR1, AKR1A, AKR1B1, AKR7, AKR7A2 and AKR7A5 [PMID 16919, 10510318, 12123834, 12604212].

Several Escherichia coli K-12 enzymes homologous to the mammalian AKRs have also been shown to catalyze the same reaction [PMID 9095467]. Overexpression of the aldo-keto reductase AKR14A1, encoded by the yghZ gene, leads to increased resistance to methylglyoxal [PMID 12583903]. In addition, three other genes ( yeaE, dkgA, and dkgB) were shown to encode proteins with similar activities [PMID 16077126]. All four proteins were purified, and shown to catalyze the reaction in vitro, in the presence of NADPH. A similar enzyme has been identified in cyanobacteria [PMID 16804176].

A variation has been found in the Saccharomycete fungus Cyberlindnera mrakii, in which an NADH-dependent methylglyoxal reductase has been documented [Inoue92].

Prolonged incubations of Escherichia coli cell-free extracts with methylglyoxal resulted in conversion of acetol to (S)-propane-1,2-diol [PMID 16077126]. The enzyme proposed to catalyze this reaction is L-1,2-propanediol dehydrogenase / glycerol dehydrogenase [PMID 6183251, 3920199]. A similar conversion has been observed in other microorganisms, such as Thermoanaerobacterium thermosaccharolyticum [Cameron86]. In bacteria (S)-propane-1,2-diol is a dead-end metabolite and exits the cell rapidly [PMID 2644239].

The same reaction has also been observed in mammalian systems, where it is catalyzed by aldose reductase [PMID 1537826]. In mammals (S)-propane-1,2-diol is metabolized in the liver to L-lactate [PMID 1537826].
